Glycosylphosphatidylinositol (GPI)-anchor biosynthesis in Bipolaris sorokiniana
Subsystem of Bipolaris sorokiniana Step 82 post secure gene annotations (JorgeAEP/JorgeEspejel_MasterThesis), a genome-scale metabolic model of Bipolaris sorokiniana. It holds 16 reactions and 19 genes.

reaction | equation | compartment | EC | gene rule | PMID
R05916_c | 1-Phosphatidyl-D-myo-inositol + UDP-N-acetyl-alpha-D-glucosamine ⇌ (GlcNAc)1(Ino-P)1 + UDP | cytosol | 2.4.1.198 | XP_007705740.1 or COCSADRAFT_86667 or COCSADRAFT_81026 or COCSADRAFT_293574 or COCSADRAFT_308878 | -
R05917 | H2O + (GlcNAc)1(Ino-P)1 ⇌ Acetate + (GlcN)1(Ino-P)1 | cytosol | 3.5.1.89 | COCSADRAFT_88447 | -
R05918_c | Palmitoyl-CoA + (GlcN)1(Ino-P)1 ⇌ CoA + (GlcN)1(Ino(acyl)-P)1 | cytosol | 2.3.-.- | COCSADRAFT_40905 | -
R05919_c | (GlcN)1(Ino(acyl)-P)1 + Dolichyl phosphate D-mannose ⇌ (GlcN)1(Ino(acyl)-P)1(Man)1 + Dolichyl phosphate | cytosol | 2.4.1.- | XP_007698738.1 | -
R05922_c | (GlcN)1(Ino(acyl)-P)1(Man)2(EtN)1(P)1 + Dolichyl phosphate D-mannose ⇌ (GlcN)1(Ino(acyl)-P)1(Man)3(EtN)1(P)1 + Dolichyl phosphate | cytosol | 2.4.1.- | XP_007702015.1 | -
R07129 | (GlcN)1(Ino(acyl)-P)1(Man)3(EtN)1(P)1 + Dolichyl phosphate D-mannose ⇌ (GlcN)1(Ino(acyl)-P)1(Man)4(EtN)1(P)1 + Dolichyl phosphate | cytosol | 2.4.1.- | XP_007697324.1 | -
R12350 | (GlcN)1(Ino(acyl)-P)1(Man)1 + Dolichyl phosphate D-mannose ⇌ G13128 + Dolichyl phosphate | cytosol | 2.4.1.- | XP_007695729.1 | -
R12351 | Phosphatidylethanolamine + G13128 ⇌ 1,2-Diacyl-sn-glycerol + (GlcN)1(Ino(acyl)-P)1(Man)2(EtN)1(P)1 | cytosol | 2.7.-.- | COCSADRAFT_116023 | -
R05923 | Phosphatidylethanolamine + (GlcN)1(Ino(acyl)-P)1(Man)4(EtN)1(P)1 ⇌ 1,2-Diacyl-sn-glycerol + (GlcN)1(Ino(acyl)-P)1(Man)4(EtN)2(P)2 | cytosol | 2.7.-.- | COCSADRAFT_116238 or COCSADRAFT_30610 | -
R05924 | Phosphatidylethanolamine + (GlcN)1(Ino(acyl)-P)1(Man)4(EtN)2(P)2 ⇌ 1,2-Diacyl-sn-glycerol + (GlcN)1(Ino(acyl)-P)1(Man)4(EtN)3(P)3 | cytosol | 2.7.-.- | COCSADRAFT_111827 or COCSADRAFT_116238 | -
R08107 | Phosphatidylethanolamine + (GlcN)1(Ino(acyl)-P)1(Man)3(EtN)1(P)1 ⇌ 1,2-Diacyl-sn-glycerol + (GlcN)1(Ino(acyl)-P)1(Man)3(EtN)2(P)2 | cytosol | 2.7.-.- | COCSADRAFT_116238 or COCSADRAFT_30610 | -
R12702 | Phosphatidylethanolamine + (GlcN)1(Ino(acyl)-P)1(Man)3(EtN)2(P)2 ⇌ 1,2-Diacyl-sn-glycerol + G13152 | cytosol | 2.7.-.- | COCSADRAFT_111827 or COCSADRAFT_116238 | -
R13397 | Cerotoyl-CoA + C22967 ⇌ CoA + C22968 | cytosol | 2.3.1.- | COCSADRAFT_33397 | -
R13398 | H2O + C22970 → Hexadecanoic acid + C22971 | cytosol | 3.-.-.- | COCSADRAFT_219010 | -
R13399 | H2O + C22971 ⇌ Ethanolamine phosphate + C22963 | cytosol | 3.1.-.- | COCSADRAFT_135470 | -
R13394 | H2O + C22963 ⇌ C22964 + Unsaturated fatty acid | cytosol | 3.1.1.- | COCSADRAFT_185894 | -

Genes: XP_007705740.1, COCSADRAFT_86667, COCSADRAFT_81026, COCSADRAFT_293574, COCSADRAFT_308878, COCSADRAFT_88447, COCSADRAFT_40905, XP_007698738.1, XP_007702015.1, COCSADRAFT_116238, COCSADRAFT_30610, COCSADRAFT_111827, XP_007697324.1, XP_007695729.1, COCSADRAFT_116023, COCSADRAFT_185894, COCSADRAFT_33397, COCSADRAFT_219010, COCSADRAFT_135470